Cysteine and methionine metabolism - Dysgonomonas sp. HDW5A
KEGG pathway dys00270
Organism: Dysgonomonas sp. HDW5A (Prokaryotes > Bacteria > Bacteroidota > Dysgonomonas)
Genes are placed on KEGG's reference pathway by orthology. The organism may not use every step.
Class: Metabolism > Amino acid metabolism

Cysteine and methionine are sulfur-containing amino acids. Cysteine is synthesized from serine through different pathways in different organism groups. In bacteria and plants, cysteine is converted from serine (via acetylserine) by transfer of hydrogen sulfide. In animals, methionine-derived homocysteine is used as sulfur source and its condensation product with serine (cystathionine) is converted to cysteine. Cysteine is metabolized to pyruvate in multiple routes. Methionine is an essential amino acid, which animals cannot synthesize. In bacteria and plants, methionine is synthesized from aspartate. S-Adenosylmethionine (SAM), synthesized from methionine and ATP, is a methyl group donor in many important transfer reactions including DNA methylation for regulation of gene expression. SAM may also be used to regenerate methionine in the methionine salvage pathway.

Cysteine biosynthesis, serine => cysteine (module M00021, complete in this genome)
Step 1: L-Serine <=> O-Acetyl-L-serine. L-Serine + Acetyl-CoA <=> O-Acetyl-L-serine + CoA (R00586, EC 2.3.1.30). Catalysed by serine O-acetyltransferase: G7050_16415.
Step 2: O-Acetyl-L-serine + Hydrogen sulfide => L-Cysteine. O-Acetyl-L-serine + Hydrogen sulfide <=> L-Cysteine + Acetate (R00897, EC 2.5.1.47). Catalysed by cysteine synthase: cysK (G7050_08075).

Methionine biosynthesis, aspartate => homoserine => methionine (module M00017, partly present)
Step 1: L-Aspartate => 4-Phospho-L-aspartate. ATP + L-Aspartate <=> ADP + 4-Phospho-L-aspartate (R00480, EC 2.7.2.4). Catalysed by aspartate kinase: G7050_13345, G7050_14830; bifunctional aspartokinase / homoserine dehydrogenase 1: thrA (G7050_04950).
Step 2: 4-Phospho-L-aspartate => L-Aspartate 4-semialdehyde. L-Aspartate 4-semialdehyde + Orthophosphate + NADP+ <=> 4-Phospho-L-aspartate + NADPH + H+ (R02291, EC 1.2.1.11). Catalysed by aspartate-semialdehyde dehydrogenase: G7050_03350.
Step 3: L-Aspartate 4-semialdehyde <=> L-Homoserine. L-Homoserine + NAD+ <=> L-Aspartate 4-semialdehyde + NADH + H+ (R01773, EC 1.1.1.3). Catalysed by bifunctional aspartokinase / homoserine dehydrogenase 1: thrA. Alternatively: L-Homoserine + NADP+ <=> L-Aspartate 4-semialdehyde + NADPH + H+ (R01775, EC 1.1.1.3). Catalysed by bifunctional aspartokinase / homoserine dehydrogenase 1: thrA.
Step 4: L-Homoserine <=> O-Succinyl-L-homoserine. Succinyl-CoA + L-Homoserine <=> CoA + O-Succinyl-L-homoserine (R01777, EC 2.3.1.46). Catalysed by homoserine O-succinyltransferase/O-acetyltransferase: metA (G7050_15425).
Step 5: O-Succinyl-L-homoserine => L-Cystathionine. Reaction R03260. No gene is listed for this step.
Step 6: From the product of step 3: L-Homoserine => O-Phospho-L-homoserine. Reaction R01771. No gene is listed for this step.
Step 7: O-Phospho-L-homoserine => L-Cystathionine. Reaction R13363. No gene is listed for this step.
Step 8: L-Cystathionine => L-Homocysteine. L-Cystathionine + H2O <=> L-Homocysteine + Ammonia + Pyruvate (R01286, EC 4.4.1.13). Catalysed by cysteine-S-conjugate beta-lyase: G7050_15230.
Step 9: L-Homocysteine => L-Methionine. 5-Methyltetrahydrofolate + L-Homocysteine <=> Tetrahydrofolate + L-Methionine (R00946, EC 2.1.1.13). Catalysed by 5-methyltetrahydrofolate--homocysteine methyltransferase: metH (G7050_03855).

Methionine degradation (module M00035, partly present)
Step 1: L-Methionine => S-Adenosyl-L-methionine. Orthophosphate + Diphosphate + S-Adenosyl-L-methionine <=> ATP + L-Methionine + H2O (R00177, EC 2.5.1.6). Catalysed by S-adenosylmethionine synthetase: G7050_13385.
Step 2: S-Adenosyl-L-methionine => S-Adenosyl-L-homocysteine. Reaction R04858. No gene is listed for this step.
Step 3: S-Adenosyl-L-homocysteine => L-Homocysteine. S-Adenosyl-L-homocysteine + H2O <=> Adenosine + L-Homocysteine (R00192, EC 3.13.2.1). Catalysed by adenosylhomocysteinase: G7050_09055.
Step 4: L-Serine + L-Homocysteine => L-Cystathionine. Reaction R01290. No gene is listed for this step.

Further reactions
  5'-Methylthioadenosine => 5-Methylthio-D-ribose. 5'-Methylthioadenosine + H2O <=> Adenine + 5-Methylthio-D-ribose (R01401, EC 3.2.2.9). Catalysed by adenosylhomocysteine nucleosidase: G7050_09900.
  5'-Methylthioadenosine => S-Methyl-5-thio-D-ribose 1-phosphate. 5'-Methylthioadenosine + Orthophosphate <=> Adenine + S-Methyl-5-thio-D-ribose 1-phosphate (R01402, EC 2.4.2.28). Catalysed by purine-nucleoside/S-methyl-5'-thioadenosine phosphorylase / adenosine deaminase: pgeF (G7050_12995).
  S-Adenosyl-L-homocysteine => S-Ribosyl-L-homocysteine. S-Adenosyl-L-homocysteine + H2O <=> S-Ribosyl-L-homocysteine + Adenine (R00194, EC 3.2.2.9). Catalysed by adenosylhomocysteine nucleosidase: G7050_09900.
  Methanethiol => L-Methionine. O-Acetyl-L-homoserine + Methanethiol <=> L-Methionine + Acetate (R00651, EC 2.5.1.49). Catalysed by O-acetylhomoserine (thiol)-lyase: G7050_08070, G7050_13870.
  L-Homoserine => O-Acetyl-L-homoserine. Acetyl-CoA + L-Homoserine <=> CoA + O-Acetyl-L-homoserine (R01776, EC 2.3.1.31). Catalysed by homoserine O-succinyltransferase/O-acetyltransferase: metA.
  O-Acetyl-L-homoserine => L-Homocysteine. O-Acetyl-L-homoserine + Hydrogen sulfide <=> L-Homocysteine + Acetate (R01287, EC 2.5.1.49). Catalysed by O-acetylhomoserine (thiol)-lyase: G7050_08070, G7050_13870.
  O-Acetyl-L-homoserine => L-Homocysteine. O-Acetyl-L-homoserine + Thiosulfate + Thioredoxin + H+ <=> L-Homocysteine + Sulfite + Thioredoxin disulfide + Acetate (R02026). Catalysed by O-acetylhomoserine (thiol)-lyase: G7050_08070, G7050_13870.
  2-Oxobutanoate <=> (S)-2-Aminobutanoate. (S)-2-Aminobutanoate + 2-Oxoglutarate <=> 2-Oxobutanoate + L-Glutamate (R10991, EC 2.6.1.42). Catalysed by branched-chain amino acid aminotransferase: G7050_07980.
  L-Cysteine <=> Pyruvate. L-Cysteine + H2O <=> Hydrogen sulfide + Pyruvate + Ammonia (R00782, EC 4.4.1.13). Catalysed by cysteine-S-conjugate beta-lyase: G7050_15230.
  3-Sulfino-L-alanine => 3-Sulfinylpyruvate. 3-Sulfino-L-alanine + 2-Oxoglutarate <=> 3-Sulfinylpyruvate + L-Glutamate (R02619, EC 2.6.1.1). Catalysed by aspartate aminotransferase: G7050_14645, G7050_16325.
  L-Cysteine <=> Mercaptopyruvate. L-Cysteine + 2-Oxoglutarate <=> Mercaptopyruvate + Glutamate (R00896, EC 2.6.1.1). Catalysed by aspartate aminotransferase: G7050_14645, G7050_16325.
  L-Cysteate <=> 3-Sulfopyruvate. L-Cysteate + 2-Oxoglutarate <=> 3-Sulfopyruvate + L-Glutamate (R02433, EC 2.6.1.1). Catalysed by aspartate aminotransferase: G7050_14645, G7050_16325.
  L-Cystine => Thiocysteine. L-Cystine + H2O <=> Pyruvate + Ammonia + Thiocysteine (R02408, EC 4.4.1.13). Catalysed by cysteine-S-conjugate beta-lyase: G7050_15230.
  L-Serine => Dehydroalanine. L-Serine <=> Dehydroalanine + H2O (R00590, EC 4.3.1.17). Catalysed by L-serine dehydratase: G7050_17590.
  O-Phospho-L-serine <=> 3-Phosphonooxypyruvate. O-Phospho-L-serine + 2-Oxoglutarate <=> 3-Phosphonooxypyruvate + L-Glutamate (R04173, EC 2.6.1.52). Catalysed by phosphoserine aminotransferase: serC (G7050_03415).
  3-Phosphonooxypyruvate <=> 3-Phospho-D-glycerate. 3-Phospho-D-glycerate + NAD+ <=> 3-Phosphonooxypyruvate + NADH + H+ (R01513, EC 1.1.1.95). Catalysed by D-3-phosphoglycerate dehydrogenase / 2-oxoglutarate reductase: G7050_03410.
  O-Phospho-L-serine => L-Cysteine. O-Phospho-L-serine + Hydrogen sulfide <=> L-Cysteine + Orthophosphate (R07274, EC 2.5.1.47). Catalysed by cysteine synthase: cysK.
  L-Methionine S-oxide => L-Methionine. L-Methionine + Thioredoxin disulfide + H2O <=> L-Methionine S-oxide + Thioredoxin (R02025, EC 1.8.4.14). Catalysed by L-methionine (R)-S-oxide reductase: G7050_15385.
  (2R)-3-Sulfolactate <=> 3-Sulfopyruvate. (2R)-3-Sulfolactate + NAD+ <=> 3-Sulfopyruvate + NADH + H+ (R07136, EC 1.1.1.37). Catalysed by malate dehydrogenase: G7050_14350, mdh (G7050_16555).

Modules complete in this genome
  Cysteine biosynthesis, serine => cysteine (M00021)
